NAD(+) biosynthesis in Pseudooceanicola albus

Class: Cofactor biosynthesis. Proteins placed by automatic annotation (unreviewed entries).

Sub-pathway: iminoaspartate from L-aspartate (dehydrogenase route)
Step 1 of 1: aspartate dehydrogenase (EC 1.4.1.21). Genes: nadX (GR170_08815, A0A6L7G1K3)
  L-aspartate + NADP(+) + H2O = oxaloacetate + NH4(+) + NADPH + H(+) [RHEA:11784]
  L-aspartate + NAD(+) + H2O = oxaloacetate + NH4(+) + NADH + H(+) [RHEA:11788]

Sub-pathway: iminoaspartate from L-aspartate (oxidase route)
Step 1 of 1: L-aspartate oxidase (EC 1.4.3.16). Genes: GR170_05065 (A0A6L7FZI4)
  L-aspartate + O2 = iminosuccinate + H2O2 [RHEA:25876]

Sub-pathway: nicotinate D-ribonucleotide from nicotinate
Step 1 of 1: nicotinate phosphoribosyltransferase (EC 6.3.4.21). Genes: pncB (GR170_19940, A0A6L7GBD8)
  5-phospho-alpha-D-ribose 1-diphosphate + nicotinate + ATP + H2O = nicotinate beta-D-ribonucleotide + ADP + phosphate + diphosphate [RHEA:36163]

Sub-pathway: quinolinate from iminoaspartate
Step 1 of 1: quinolinate synthase (EC 2.5.1.72). Genes: nadA (GR170_05070, A0A6L7G163)
  iminosuccinate + dihydroxyacetone phosphate = quinolinate + phosphate + 2 H2O + H(+) [RHEA:25888]

Sub-pathway: nicotinate D-ribonucleotide from quinolinate
Step 1 of 1: nicotinate-nucleotide diphosphorylase (carboxylating) (EC 2.4.2.19). Genes: nadC (GR170_05060, A0A6L7FYM7)
  nicotinate beta-D-ribonucleotide + CO2 + diphosphate = quinolinate + 5-phospho-alpha-D-ribose 1-diphosphate + 2 H(+) [RHEA:12733]

Sub-pathway: deamido-NAD(+) from nicotinate D-ribonucleotide
Step 1 of 1: nicotinate-nucleotide adenylyltransferase (EC 2.7.7.18). Genes: nadD (GR170_10305, A0A6L7G2R6)
  nicotinate beta-D-ribonucleotide + ATP + H(+) = deamido-NAD(+) + diphosphate [RHEA:22860]

Sub-pathway: NAD(+) from deamido-NAD(+) (L-Gln route)
Step 1 of 1: NAD(+) synthase (glutamine-hydrolyzing) (EC 6.3.5.1). Genes: nadE (GR170_10785, A0A6L7G6M4)
  deamido-NAD(+) + L-glutamine + ATP + H2O = L-glutamate + AMP + diphosphate + NAD(+) + H(+) [RHEA:24384]
